# Cell division > cell cycle organisation > cell cycle control > CYCLIN regulatory protein activities > regulatory protein (CYCL)

Organism: Marchantia polymorpha
Source: MapMan bin assignment (MapMan store resource 538)

Genes assigned to this bin (1):
- mapoly0037s0071

Identifier: 13.2.1.1.8
Parent bin: Cell division > cell cycle organisation > cell cycle control > CYCLIN regulatory protein activities
